# Solute transport > primary active transport > P-type ATPase superfamily > P2 family > P2B-type calcium cation-transporting ATPase (ACA)

Organism: Marchantia polymorpha
Source: MapMan bin assignment (MapMan store resource 538)

Genes assigned to this bin (4):
- mapoly0034s0115
- mapoly0020s0002
- mapoly0034s0113
- mapoly0050s0108

Identifier: 24.1.2.2.2
Parent bin: Solute transport > primary active transport > P-type ATPase superfamily > P2 family
